# RNA biosynthesis > DNA-dependent RNA polymerase (Pol) complexes > Pol I-V shared regulatory components > subunit 6

Organism: Zoysia japonica ssp. nagirizaki
Source: MapMan bin assignment (PLAZA 5.0)

Genes assigned to this bin (1):
- Zjn_sc00019.1.g00560.1.sm.mkhc

Identifier: 15.1.6.4
Parent bin: RNA biosynthesis > DNA-dependent RNA polymerase (Pol) complexes > Pol I-V shared regulatory components
